Pathway: Phosphonate and phosphinate metabolism - Roseovarius rhodophyticola
KEGG pathway rrl00440
Organism: Roseovarius rhodophyticola (Prokaryotes > Bacteria > Alphaproteobacteria > Roseovarius)
Projected from a reference pathway through KEGG orthologs, so not all of it need apply to this organism.
Only part of this genome's gene assignments is listed here.
Class: Metabolism > Metabolism of other amino acids

[Reactions]
  Phosphonoacetaldehyde => Acetaldehyde. Phosphonoacetaldehyde + H2O <=> Acetaldehyde + Orthophosphate (R00747, EC 3.11.1.1). Catalysed by phosphonoacetaldehyde hydrolase: phnX (RZS32_003865).
  alpha-D-Ribose 1,2-cyclic phosphate 5-phosphate => D-Ribose 1,5-bisphosphate. alpha-D-Ribose 1,2-cyclic phosphate 5-phosphate + H2O <=> D-Ribose 1,5-bisphosphate (R10205, EC 3.1.4.55). Catalysed by phosphoribosyl 1,2-cyclic phosphate phosphodiesterase: RZS32_013745.
